# Citrate cycle (TCA cycle) - Leucobacter denitrificans
KEGG pathway ldn00020
Organism: Leucobacter denitrificans (Prokaryotes > Bacteria > Actinomycetota > Leucobacter)
Projected from a reference pathway through KEGG orthologs, so not all of it need apply to this organism.
Class: Metabolism > Carbohydrate metabolism

Citrate cycle (TCA cycle, Krebs cycle) (module M00009, complete in this genome)
1. Acetyl-CoA + Oxaloacetate <=> Citrate. Citrate + CoA <=> Acetyl-CoA + H2O + Oxaloacetate (R00351, EC 2.3.3.1, 2.3.3.5). Catalysed by citrate synthase: H9L06_00270; 2-methylcitrate synthase: H9L06_07975.
2. Citrate <=> Isocitrate. Citrate <=> cis-Aconitate + H2O (R01325, EC 4.2.1.3). Catalysed by aconitate hydratase A / 2-methylisocitrate dehydratase: acnA (H9L06_02015). Then: Isocitrate <=> cis-Aconitate + H2O (R01900, EC 4.2.1.3). Catalysed by aconitate hydratase A / 2-methylisocitrate dehydratase: acnA. Alternatively: Citrate <=> Isocitrate (R01324, EC 4.2.1.3). Catalysed by aconitate hydratase A / 2-methylisocitrate dehydratase: acnA.
3. Isocitrate => 2-Oxoglutarate. Isocitrate + NADP+ <=> Oxalosuccinate + NADPH + H+ (R01899, EC 1.1.1.42). Catalysed by isocitrate dehydrogenase: H9L06_03775. Then: Oxalosuccinate <=> 2-Oxoglutarate + CO2 (R00268, EC 1.1.1.42). Catalysed by isocitrate dehydrogenase: H9L06_03775. Alternatively: Isocitrate + NADP+ <=> 2-Oxoglutarate + CO2 + NADPH + H+ (R00267, EC 1.1.1.42). Catalysed by isocitrate dehydrogenase: H9L06_03775.
4. 2-Oxoglutarate + Enzyme N6-(lipoyl)lysine => [Dihydrolipoyllysine-residue succinyltransferase] S-succinyldihydrolipoyllysine. 2-Oxoglutarate + Thiamin diphosphate <=> 3-Carboxy-1-hydroxypropyl-ThPP + CO2 (R00621, EC 1.2.4.2). Catalysed by multifunctional 2-oxoglutarate metabolism enzyme: H9L06_03895. Then: 3-Carboxy-1-hydroxypropyl-ThPP + Enzyme N6-(lipoyl)lysine <=> [Dihydrolipoyllysine-residue succinyltransferase] S-succinyldihydrolipoyllysine + Thiamin diphosphate (R03316, EC 1.2.4.2). Catalysed by multifunctional 2-oxoglutarate metabolism enzyme: H9L06_03895. Alternatively: 2-Oxoglutarate + Enzyme N6-(lipoyl)lysine <=> [Dihydrolipoyllysine-residue succinyltransferase] S-succinyldihydrolipoyllysine + CO2 (R01700, EC 1.2.4.2). Catalysed by multifunctional 2-oxoglutarate metabolism enzyme: H9L06_03895.
5. [Dihydrolipoyllysine-residue succinyltransferase] S-succinyldihydrolipoyllysine <=> Succinyl-CoA + Enzyme N6-(dihydrolipoyl)lysine. Succinyl-CoA + Enzyme N6-(dihydrolipoyl)lysine <=> CoA + [Dihydrolipoyllysine-residue succinyltransferase] S-succinyldihydrolipoyllysine (R02570, EC 2.3.1.61). Catalysed by 2-oxoglutarate dehydrogenase E2 component (dihydrolipoamide succinyltransferase): H9L06_04410; multifunctional 2-oxoglutarate metabolism enzyme: H9L06_03895.
6. Enzyme N6-(dihydrolipoyl)lysine <=> Enzyme N6-(lipoyl)lysine. Enzyme N6-(dihydrolipoyl)lysine + NAD+ <=> Enzyme N6-(lipoyl)lysine + NADH + H+ (R07618, EC 1.8.1.4). Catalysed by dihydrolipoyl dehydrogenase: lpdA (H9L06_01955).
7. Succinyl-CoA <=> Succinate. ATP + Succinate + CoA <=> ADP + Orthophosphate + Succinyl-CoA (R00405, EC 6.2.1.5). Catalysed by succinyl-CoA synthetase alpha subunit: sucD (H9L06_03950); succinyl-CoA synthetase beta subunit: sucC (H9L06_03955).
8. Succinate <=> Fumarate. Quinone + Succinate <=> Hydroquinone + Fumarate (R02164, EC 1.3.5.1). Catalysed by succinate dehydrogenase flavoprotein subunit: H9L06_09045; succinate dehydrogenase iron-sulfur subunit: H9L06_09050; succinate dehydrogenase cytochrome b subunit: sdhC (H9L06_09035); succinate dehydrogenase membrane anchor subunit: H9L06_09040.
9. Fumarate <=> (S)-Malate. (S)-Malate <=> Fumarate + H2O (R01082, EC 4.2.1.2). Catalysed by fumarate hydratase, class II: H9L06_04660.
10. (S)-Malate => Oxaloacetate. (S)-Malate + Quinone <=> Oxaloacetate + Hydroquinone (R00361, EC 1.1.5.4). Catalysed by malate dehydrogenase (quinone): H9L06_10320.

Pyruvate oxidation, pyruvate => acetyl-CoA (module M00307, complete in this genome)
1. Pyruvate + Thiamin diphosphate => 2-(alpha-Hydroxyethyl)thiamine diphosphate. Pyruvate + Thiamin diphosphate <=> 2-(alpha-Hydroxyethyl)thiamine diphosphate + CO2 (R00014, EC 1.2.4.1). Catalysed by pyruvate dehydrogenase E1 component: aceE (H9L06_01840).
2. 2-(alpha-Hydroxyethyl)thiamine diphosphate + Enzyme N6-(lipoyl)lysine <=> [Dihydrolipoyllysine-residue acetyltransferase] S-acetyldihydrolipoyllysine + Thiamin diphosphate (R03270, EC 1.2.4.1). Catalysed by pyruvate dehydrogenase E1 component: aceE.
3. [Dihydrolipoyllysine-residue acetyltransferase] S-acetyldihydrolipoyllysine <=> Acetyl-CoA + Enzyme N6-(dihydrolipoyl)lysine. Acetyl-CoA + Enzyme N6-(dihydrolipoyl)lysine <=> CoA + [Dihydrolipoyllysine-residue acetyltransferase] S-acetyldihydrolipoyllysine (R02569, EC 2.3.1.12). Catalysed by pyruvate dehydrogenase E2 component (dihydrolipoyllysine-residue acetyltransferase): sucB (H9L06_01950).
  Alternative to steps 1-3: Pyruvate => Acetyl-CoA. Pyruvate + CoA + NAD+ <=> Acetyl-CoA + CO2 + NADH + H+ (R00209, EC 1.2.1.104). Catalysed by pyruvate dehydrogenase E1 component: aceE; dihydrolipoyl dehydrogenase: lpdA; pyruvate dehydrogenase E2 component (dihydrolipoyllysine-residue acetyltransferase): sucB.
4. Enzyme N6-(dihydrolipoyl)lysine <=> Enzyme N6-(lipoyl)lysine. Reaction R07618 (lpdA), as in step 6 of module M00009.

Further reactions
  Oxaloacetate => Phosphoenolpyruvate. GTP + Oxaloacetate <=> GDP + Phosphoenolpyruvate + CO2 (R00431, EC 4.1.1.32). Catalysed by phosphoenolpyruvate carboxykinase (GTP): H9L06_11310.
  Oxaloacetate => Phosphoenolpyruvate. ITP + Oxaloacetate <=> IDP + Phosphoenolpyruvate + CO2 (R00726, EC 4.1.1.32). Catalysed by phosphoenolpyruvate carboxykinase (GTP): H9L06_11310.
  Pyruvate => Oxaloacetate. ATP + Pyruvate + HCO3- <=> ADP + Orthophosphate + Oxaloacetate (R00344, EC 6.4.1.1). Catalysed by pyruvate carboxylase: H9L06_07100.

Modules complete in this genome
  Citrate cycle, first carbon oxidation, oxaloacetate => 2-oxoglutarate (M00010)
  Citrate cycle, second carbon oxidation, 2-oxoglutarate => oxaloacetate (M00011)
  Gluconeogenesis, oxaloacetate => fructose-6P (M00003)
  Citrate cycle (TCA cycle, Krebs cycle) (M00009)
  Pyruvate oxidation, pyruvate => acetyl-CoA (M00307)
  Methylcitrate cycle (M00982)
